Organism: Triticum timopheevii subsp. timopheevii

Inferred computationally, by protein orthology, from the curated rice pathway; names of forms and residue numbers follow that pathway's proteins.

Steps, following the curated links (steps without a link are placed after those that make their inputs):

(1) 4,4-dimethyl-5alpha-cholesta-8,24-dien-3-beta-ol+NAD(P)H+O2->4alpha-hydroxymethyl-4beta-methyl-5alpha-cholesta-8,24-dien-3beta-ol+NAD(P)++H2O
4,4-dimethyl-5alpha-cholesta-8,24-dien-3-beta-ol + NAD(P)H + O2 => 4alpha-hydroxymethyl-4beta-methyl-5alpha-cholesta-8,24-dien-3beta-ol + NAD(P)+ + H2O
Compartment: cytosol
Where:
  NAD(P)H = any of NADH, NADPH
  NAD(P)+ = any of NAD+, NADP+
Next: step 2

(2) 4alpha-hydroxymethyl-4beta-methyl-5alpha-cholesta-8,24-dien-3beta-ol+NAD(P)H+O2->4alpha-formyl-4beta-methyl-5alpha-cholesta-8,24-dien-3beta-ol+NAD(P)++H2O
4alpha-hydroxymethyl-4beta-methyl-5alpha-cholesta-8,24-dien-3beta-ol + O2 + NAD(P)H => 4alpha-formyl-4beta-methyl-5alpha-cholesta-8,24-dien-3beta-ol + NAD(P)+ + 2 H2O
Compartment: cytosol
Next: step 3

(3) 4alpha-formyl-4beta-methyl-5alpha-cholesta-8,24-dien-3beta-ol+NAD(P)H+O2->4alpha-carboxy-4beta-methyl-5alpha-cholesta-8,24-dien-3beta-ol+NAD(P)++H2O
4alpha-formyl-4beta-methyl-5alpha-cholesta-8,24-dien-3beta-ol + NAD(P)H + O2 => 4alpha-carboxy-4beta-methyl-5alpha-cholesta-8,24-dien-3beta-ol + NAD(P)+ + H2O
Compartment: cytosol
Catalyst: Homologues of fatty acid hydroxylase (LOC_OS11G48020.1), C-4 methylsterol oxidase activity (EC 1.14.18.9)
Where:
  Homologues of fatty acid hydroxylase (LOC_OS11G48020.1) = any of Tritim_EIv0.3_0714320, Tritim_EIv0.3_0850570

(4) 4-alpha-methyl zymosterol+NAD(P)H+O2->4alpha-hydroxymethyl-5alpha-cholesta-8,24-dien-3beta-ol+NAD(P)++H2O
4-alpha-methyl zymosterol + NAD(P)H + O2 => 4alpha-hydroxymethyl-5alpha-cholesta-8,24-dien-3beta-ol + NAD(P)+ + H2O
Compartment: cytosol
Next: step 5

(5) 4alpha-hydroxymethyl-5alpha-cholesta-8,24-dien-3beta-ol+NAD(P)H+O2->4alpha-formyl-5alpha-cholesta-8,24-dien-3beta-ol+NAD(P)++H2O
4alpha-hydroxymethyl-5alpha-cholesta-8,24-dien-3beta-ol + NAD(P)H + O2 => 4alpha-formyl-5alpha-cholesta-8,24-dien-3beta-ol + NAD(P)+ + 2 H2O
Compartment: cytosol
Next: step 6

(6) 4alpha-formyl-5alpha-cholesta-8,24-dien-3beta-ol+NAD(P)H+O2->4alpha-carboxy-5alpha-cholesta-8,24-dien-3beta-ol+NAD(P)++H2O
4alpha-formyl-5alpha-cholesta-8,24-dien-3beta-ol + NAD(P)H + O2 => 4alpha-carboxy-5alpha-cholesta-8,24-dien-3beta-ol + NAD(P)+ + H2O
Compartment: cytosol

(7) Farnesyl-diphosphate farnesyltransferase
FAPP => PPi + PSQPP
Compartment: cytosol
Catalyst: Homologues of squalene synthetase (LOC_OS03G59040.1), obsolete farnesyl-diphosphate farnesyltransferase activity (EC 2.5.1.21)
Where:
  FAPP = 2-trans,6-trans-farnesyl diphosphate(3-)
  PSQPP = presqualene diphosphate
  Homologues of squalene synthetase (LOC_OS03G59040.1) = any of Tritim_EIv0.3_1140060, Tritim_EIv0.3_1176860, Tritim_EIv0.3_1011390, Tritim_EIv0.3_0664510
Next: step 8

(8) presqualene diphosphate+NAD(P)H->squalene+NAD(P)++diphosphate
PSQPP + NAD(P)H => SQNE + NAD(P)+ + PPi
Compartment: cytosol
Catalyst: Homologues of squalene synthetase (LOC_OS03G59040.1), obsolete farnesyl-diphosphate farnesyltransferase activity (EC 2.5.1.21)
Where:
  SQNE = squalene

(9) zymosterol->5alpha-cholesta-7,24-dien-3beta-ol
ZSOL => 5alpha-cholesta-7,24-dien-3beta-ol
Compartment: cytosol
Catalyst: Homologues of 3-beta-hydroxysteroid-Delta-isomerase (LOC_OS01G01369.1), cholestenol delta-isomerase activity (EC 5.3.3.5)
Where:
  ZSOL = zymosterol
  Homologues of 3-beta-hydroxysteroid-Delta-isomerase (LOC_OS01G01369.1) = any of Tritim_EIv0.3_0574260, Tritim_EIv0.3_0470930

Participating genes (8): Tritim_EIv0.3_0470930, Tritim_EIv0.3_0574260, Tritim_EIv0.3_0664510, Tritim_EIv0.3_0714320, Tritim_EIv0.3_0850570, Tritim_EIv0.3_1011390, Tritim_EIv0.3_1140060, Tritim_EIv0.3_1176860

These steps make up the pathway: Cholesterol biosynthesis I
Plant Reactome R-TTI-1119559; GO: obsolete cholesterol biosynthetic process via lathosterol (GO:0033490)

Part of: Fatty acid and lipid metabolism